Organism: Paenibacillus rigui. Proteins placed by automatic annotation (unreviewed entries).

Sub-pathway: heme O from protoheme
Step 1 of 1: heme o synthase (EC 2.5.1.141). Genes: ctaB (CF651_05780, A0A229UVC9)
  heme b + (2E,6E)-farnesyl diphosphate + H2O = Fe(II)-heme o + diphosphate [RHEA:28070]

Pathway: heme O biosynthesis (porphyrin-containing compound metabolism) in Paenibacillus rigui.
